Pathway: Pyrimidine metabolism - Paenibacillus albus
KEGG pathway palb00240
Organism: Paenibacillus albus (Prokaryotes > Bacteria > Bacilli > Paenibacillus)
Projected from a reference pathway through KEGG orthologs, so not all of it need apply to this organism.
Class: Metabolism > Nucleotide metabolism

Pyrimidine degradation, uracil => beta-alanine, thymine => 3-aminoisobutanoate (module M00046, complete in this genome):
Step 1: Uracil <=> 5,6-Dihydrouracil. 5,6-Dihydrouracil + NAD+ <=> Uracil + NADH + H+ (R00977, EC 1.3.1.1). Catalysed by dihydropyrimidine dehydrogenase (NAD+) subunit PreT: EJC50_22520; dihydropyrimidine dehydrogenase (NAD+) subunit PreA: preA (EJC50_22515).
Step 2: 5,6-Dihydrouracil <=> 3-Ureidopropionate. 5,6-Dihydrouracil + H2O <=> 3-Ureidopropionate (R02269, EC 3.5.2.2). Catalysed by dihydropyrimidinase: hydA (EJC50_22510).
Step 3: 3-Ureidopropionate => beta-Alanine. 3-Ureidopropionate + H2O <=> beta-Alanine + CO2 + Ammonia (R00905, EC 3.5.1.6). Catalysed by beta-ureidopropionase / N-carbamoyl-L-amino-acid hydrolase: EJC50_22525.
Step 4: New starting compound: Thymine <=> (R)-5,6-Dihydrothymine. (R)-5,6-Dihydrothymine + NAD+ <=> Thymine + NADH + H+ (R11026, EC 1.3.1.1). Catalysed by dihydropyrimidine dehydrogenase (NAD+) subunit PreT: EJC50_22520; dihydropyrimidine dehydrogenase (NAD+) subunit PreA: preA.
Step 5: (R)-5,6-Dihydrothymine <=> (R)-3-Ureidoisobutyrate. (R)-5,6-Dihydrothymine + H2O <=> (R)-3-Ureidoisobutyrate (R03055, EC 3.5.2.2). Catalysed by dihydropyrimidinase: hydA.
Step 6: (R)-3-Ureidoisobutyrate => (R)-3-Amino-2-methylpropanoate. (R)-3-Ureidoisobutyrate + H2O <=> (R)-3-Amino-2-methylpropanoate + CO2 + Ammonia (R04666, EC 3.5.1.6). Catalysed by beta-ureidopropionase / N-carbamoyl-L-amino-acid hydrolase: EJC50_22525.

Pyrimidine deoxyribonucleotide biosynthesis, UDP => dTTP (module M00938, complete in this genome):
Step 1: UDP => dUDP. dUDP + Thioredoxin disulfide + H2O <=> Thioredoxin + UDP (R02018, EC 1.17.4.1). Catalysed by ribonucleoside-diphosphate reductase alpha chain: EJC50_26575; ribonucleoside-diphosphate reductase beta chain: EJC50_26580.
Step 2: dUDP <=> dUTP. ATP + dUDP <=> ADP + dUTP (R02331, EC 2.7.4.6). Catalysed by nucleoside-diphosphate kinase: EJC50_14435, EJC50_27425.
Step 3: dUTP => dUMP. dUTP + H2O <=> dUMP + Diphosphate (R02100, EC 3.6.1.23). Catalysed by dUTP diphosphatase: EJC50_15420.
Step 4: dUMP => dTMP. dUMP + 5,10-Methylenetetrahydrofolate <=> Dihydrofolate + dTMP (R02101, EC 2.1.1.45). Catalysed by thymidylate synthase: EJC50_21390.
Step 5: dTMP => dTDP. ATP + dTMP <=> ADP + dTDP (R02094, EC 2.7.4.9). Catalysed by dTMP kinase: EJC50_03760.
Step 6: dTDP <=> dTTP. ATP + dTDP <=> ADP + dTTP (R02093, EC 2.7.4.6). Catalysed by nucleoside-diphosphate kinase: EJC50_14435, EJC50_27425.

Deoxyribonucleotide biosynthesis, ADP/GDP/CDP/UDP => dATP/dGTP/dCTP/dUTP (module M00053, complete in this genome):
Step 1: ADP => dADP. dADP + Thioredoxin disulfide + H2O <=> Thioredoxin + ADP (R02017, EC 1.17.4.1). Catalysed by ribonucleoside-diphosphate reductase alpha chain: EJC50_26575; ribonucleoside-diphosphate reductase beta chain: EJC50_26580.
Step 2: dADP => dATP. ATP + dADP <=> ADP + dATP (R01137, EC 2.7.4.6). Catalysed by nucleoside-diphosphate kinase: EJC50_14435, EJC50_27425.
Step 3: New starting compound: GDP => dGDP. dGDP + Thioredoxin disulfide + H2O <=> GDP + Thioredoxin (R02019, EC 1.17.4.1). Catalysed by ribonucleoside-diphosphate reductase alpha chain: EJC50_26575; ribonucleoside-diphosphate reductase beta chain: EJC50_26580.
Step 4: dGDP => dGTP. ATP + dGDP <=> ADP + dGTP (R01857, EC 2.7.4.6). Catalysed by nucleoside-diphosphate kinase: EJC50_14435, EJC50_27425.
Step 5: New starting compound: CDP => dCDP. dCDP + Thioredoxin disulfide + H2O <=> Thioredoxin + CDP (R02024, EC 1.17.4.1). Catalysed by ribonucleoside-diphosphate reductase alpha chain: EJC50_26575; ribonucleoside-diphosphate reductase beta chain: EJC50_26580.
Step 6: dCDP <=> dCTP. ATP + dCDP <=> ADP + dCTP (R02326, EC 2.7.4.6). Catalysed by nucleoside-diphosphate kinase: EJC50_14435, EJC50_27425.
Step 7: New starting compound: UDP => dUDP. Reaction R02018 (EJC50_26575, EJC50_26580), as in step 1 of module M00938.
Step 8: dUDP <=> dUTP. Reaction R02331 (EJC50_14435, EJC50_27425), as in step 2 of module M00938.

De novo pyrimidine biosynthesis, glutamine (+ PRPP) => UMP (module M00051, partly present):
Step 1: L-Glutamine => Carbamoyl phosphate. 2 ATP + L-Glutamine + HCO3- + H2O <=> 2 ADP + Orthophosphate + L-Glutamate + Carbamoyl phosphate (R00575, EC 6.3.5.5). Catalysed by carbamoyl-phosphate synthase large subunit: EJC50_01555, EJC50_13475; carbamoyl-phosphate synthase small subunit: EJC50_13470.
Step 2: Carbamoyl phosphate => N-Carbamoyl-L-aspartate. Carbamoyl phosphate + L-Aspartate <=> Orthophosphate + N-Carbamoyl-L-aspartate (R01397, EC 2.1.3.2). Catalysed by aspartate carbamoyltransferase catalytic subunit: pyrB (EJC50_10580), EJC50_13460.
Step 3: N-Carbamoyl-L-aspartate <=> (S)-Dihydroorotate. (S)-Dihydroorotate + H2O <=> N-Carbamoyl-L-aspartate (R01993, EC 3.5.2.3). Catalysed by dihydroorotase: EJC50_05440, EJC50_13465.
Step 4: (S)-Dihydroorotate <=> Orotate. (S)-Dihydroorotate + Quinone <=> Orotate + Hydroquinone (R01868, EC 1.3.5.2). Catalysed by dihydroorotate dehydrogenase: EJC50_22945.
Step 5: Orotate + 5-Phospho-alpha-D-ribose 1-diphosphate <=> Orotidine 5'-phosphate. Orotidine 5'-phosphate + Diphosphate <=> Orotate + 5-Phospho-alpha-D-ribose 1-diphosphate (R01870, EC 2.4.2.10). Catalysed by orotate phosphoribosyltransferase: pyrE (EJC50_10305), EJC50_13485, pyrE (EJC50_15865).
Step 6: Orotidine 5'-phosphate => UMP. Orotidine 5'-phosphate <=> UMP + CO2 (R00965, EC 4.1.1.23). Catalysed by orotidine-5'-phosphate decarboxylase: EJC50_13480.

Pyrimidine ribonucleotide biosynthesis, UMP => UDP/UTP,CDP/CTP (module M00052, partly present):
Step 1: UMP <=> UDP. ATP + UMP <=> ADP + UDP (R00158, EC 2.7.4.22). Catalysed by uridylate kinase: EJC50_15315, pyrH (EJC50_20650).
Step 2: UDP <=> UTP. ATP + UDP <=> ADP + UTP (R00156, EC 2.7.4.6). Catalysed by nucleoside-diphosphate kinase: EJC50_14435, EJC50_27425.
Step 3: UTP => CTP. Reaction R00571 or R00573. No gene is listed for this step.
Step 4: CTP <=> CDP. ATP + CDP <=> ADP + CTP (R00570, EC 2.7.4.6). Catalysed by nucleoside-diphosphate kinase: EJC50_14435, EJC50_27425.

Further reactions:
Uracil => UMP. UMP + Diphosphate <=> Uracil + 5-Phospho-alpha-D-ribose 1-diphosphate (R00966, EC 2.4.2.9). Catalysed by uracil phosphoribosyltransferase: EJC50_02135; pyrimidine operon attenuation protein / uracil phosphoribosyltransferase: pyrR (EJC50_13455).
UMP => Uridine. UMP + H2O <=> Uridine + Orthophosphate (R00963, EC 3.1.3.5, 3.1.3.-). Catalysed by 5'-nucleotidase: EJC50_29920; 2',3'-cyclic-nucleotide 2'-phosphodiesterase / 3'-nucleotidase / 5'-nucleotidase: EJC50_11055; pyrimidine 5'-nucleotidase: EJC50_27580.
Uridine => UMP. ATP + Uridine <=> ADP + UMP (R00964, EC 2.7.1.48). Catalysed by uridine kinase: EJC50_04485.
Uridine => UMP. UTP + Uridine <=> UDP + UMP (R00967). Catalysed by uridine kinase: EJC50_04485.
Uridine => UMP. GTP + Uridine <=> GDP + UMP (R00968, EC 2.7.1.48). Catalysed by uridine kinase: EJC50_04485.
Uridine => UMP. ITP + Uridine <=> IDP + UMP (R00970). Catalysed by uridine kinase: EJC50_04485.
Uridine <=> Uracil. Uridine + Orthophosphate <=> Uracil + alpha-D-Ribose 1-phosphate (R01876, EC 2.4.2.2, 2.4.2.3). Catalysed by pyrimidine-nucleoside phosphorylase: EJC50_14110; uridine phosphorylase: EJC50_09525; purine/pyrimidine-nucleoside phosphorylase: EJC50_27320.
Uridine => UMP. dGTP + Uridine <=> dGDP + UMP (R01880). Catalysed by uridine kinase: EJC50_04485.
Uridine => UMP. dTTP + Uridine <=> dTDP + UMP (R02097). Catalysed by uridine kinase: EJC50_04485.
Uridine => UMP. dCTP + Uridine <=> dCDP + UMP (R02327). Catalysed by uridine kinase: EJC50_04485.
Uridine => UMP. dUTP + Uridine <=> dUDP + UMP (R02332). Catalysed by uridine kinase: EJC50_04485.
dUMP => dUDP. ATP + dUMP <=> ADP + dUDP (R02098, EC 2.7.4.9). Catalysed by dTMP kinase: EJC50_03760.
dUMP => Deoxyuridine. dUMP + H2O <=> Deoxyuridine + Orthophosphate (R02102, EC 3.1.3.5, 3.1.3.89, 3.1.3.-). Catalysed by 5'-nucleotidase: EJC50_29920; 2',3'-cyclic-nucleotide 2'-phosphodiesterase / 3'-nucleotidase / 5'-nucleotidase: EJC50_11055; 5'-deoxynucleotidase: EJC50_25685; pyrimidine 5'-nucleotidase: EJC50_27580.
Deoxyuridine => dUMP. ATP + Deoxyuridine <=> ADP + dUMP (R02099, EC 2.7.1.21). Catalysed by thymidine kinase: EJC50_18720.
Deoxyuridine <=> Uracil. Deoxyuridine + Orthophosphate <=> Uracil + 2-Deoxy-D-ribose 1-phosphate (R02484, EC 2.4.2.2, 2.4.2.3). Catalysed by pyrimidine-nucleoside phosphorylase: EJC50_14110; uridine phosphorylase: EJC50_09525.
dTMP => Thymidine. dTMP + H2O <=> Thymidine + Orthophosphate (R01569, EC 3.1.3.5, 3.1.3.89, 3.1.3.-). Catalysed by 5'-nucleotidase: EJC50_29920; 2',3'-cyclic-nucleotide 2'-phosphodiesterase / 3'-nucleotidase / 5'-nucleotidase: EJC50_11055; 5'-deoxynucleotidase: EJC50_25685; pyrimidine 5'-nucleotidase: EJC50_27580.
Thymidine => dTMP. ATP + Thymidine <=> ADP + dTMP (R01567, EC 2.7.1.21). Catalysed by thymidine kinase: EJC50_18720.
Thymidine <=> Thymine + 2-Deoxy-D-ribose 1-phosphate. Thymidine + Orthophosphate <=> Thymine + 2-Deoxy-D-ribose 1-phosphate (R01570, EC 2.4.2.2). Catalysed by pyrimidine-nucleoside phosphorylase: EJC50_14110; purine/pyrimidine-nucleoside phosphorylase: EJC50_27320.
dTTP => dTMP. dTTP + H2O <=> dTMP + Diphosphate (R11323, EC 3.6.1.-). Catalysed by nucleoside triphosphate pyrophosphatase: maf (EJC50_23360).
UTP => UMP. UTP + H2O <=> UMP + Diphosphate (R00662, EC 3.6.1.-). Catalysed by nucleoside triphosphate pyrophosphatase: maf.
CTP => CMP. CTP + H2O <=> CMP + Diphosphate (R00515, EC 3.6.1.-). Catalysed by nucleoside triphosphate pyrophosphatase: maf.
Cytosine => Uracil. Cytosine + H2O <=> Uracil + Ammonia (R00974, EC 3.5.4.1). Catalysed by cytosine/creatinine deaminase: EJC50_00020.
Cytosine <=> Cytidine. Cytidine + Orthophosphate <=> Cytosine + alpha-D-Ribose 1-phosphate (R02296, EC 2.4.2.2). Catalysed by pyrimidine-nucleoside phosphorylase: EJC50_14110; purine/pyrimidine-nucleoside phosphorylase: EJC50_27320.
Cytidine => CMP. ATP + Cytidine <=> ADP + CMP (R00513, EC 2.7.1.48). Catalysed by uridine kinase: EJC50_04485.
CMP => Cytidine. CMP + H2O <=> Cytidine + Orthophosphate (R00511, EC 3.1.3.5, 3.1.3.-). Catalysed by 5'-nucleotidase: EJC50_29920; 2',3'-cyclic-nucleotide 2'-phosphodiesterase / 3'-nucleotidase / 5'-nucleotidase: EJC50_11055; pyrimidine 5'-nucleotidase: EJC50_27580.
Cytidine => CMP. UTP + Cytidine <=> UDP + CMP (R00516). Catalysed by uridine kinase: EJC50_04485.
CMP <=> CDP. ATP + CMP <=> ADP + CDP (R00512, EC 2.7.4.25). Catalysed by CMP/dCMP kinase: EJC50_14310.
dCMP => dUMP. dCMP + H2O <=> dUMP + Ammonia (R01663, EC 3.5.4.12). Catalysed by dCMP deaminase: EJC50_12535.
dCMP => Deoxycytidine. dCMP + H2O <=> Deoxycytidine + Orthophosphate (R01664, EC 3.1.3.5, 3.1.3.89, 3.1.3.-). Catalysed by 5'-nucleotidase: EJC50_29920; 2',3'-cyclic-nucleotide 2'-phosphodiesterase / 3'-nucleotidase / 5'-nucleotidase: EJC50_11055; 5'-deoxynucleotidase: EJC50_25685; pyrimidine 5'-nucleotidase: EJC50_27580.
dCMP <=> dCDP. ATP + dCMP <=> ADP + dCDP (R01665, EC 2.7.4.25). Catalysed by CMP/dCMP kinase: EJC50_14310.
2'-Deoxy-5-hydroxymethylcytidine-5'-diphosphate => 2'-Deoxy-5-hydroxymethylcytidine-5'-triphosphate. 2'-Deoxy-5-hydroxymethylcytidine-5'-diphosphate + ATP <=> 2'-Deoxy-5-hydroxymethylcytidine-5'-triphosphate + ADP (R00139, EC 2.7.4.6). Catalysed by nucleoside-diphosphate kinase: EJC50_14435, EJC50_27425.
Deoxycytidine => Deoxyuridine. Deoxycytidine + H2O <=> Deoxyuridine + Ammonia (R02485, EC 3.5.4.5). Catalysed by cytidine deaminase: cdd (EJC50_13045).
Cytidine => CMP. GTP + Cytidine <=> GDP + CMP (R00517, EC 2.7.1.48). Catalysed by uridine kinase: EJC50_04485.
Cytidine => CMP. dATP + Cytidine <=> dADP + CMP (R01548). Catalysed by uridine kinase: EJC50_04485.
Cytidine => Uridine. Cytidine + H2O <=> Uridine + Ammonia (R01878, EC 3.5.4.5). Catalysed by cytidine deaminase: cdd.
Cytidine => CMP. dGTP + Cytidine <=> dGDP + CMP (R02091). Catalysed by uridine kinase: EJC50_04485.
Cytidine => CMP. dCTP + Cytidine <=> dCDP + CMP (R02371). Catalysed by uridine kinase: EJC50_04485.
Cytidine => CMP. dUTP + Cytidine <=> dUDP + CMP (R02372). Catalysed by uridine kinase: EJC50_04485.
5-Methylcytosine => Thymine. 5-Methylcytosine + H2O <=> Thymine + Ammonia (R01411, EC 3.5.4.1). Catalysed by cytosine/creatinine deaminase: EJC50_00020.
2',3'-Cyclic UMP => 3'-UMP. 2',3'-Cyclic UMP + H2O <=> 3'-UMP (R03538, EC 3.1.4.16). Catalysed by 2',3'-cyclic-nucleotide 2'-phosphodiesterase / 3'-nucleotidase / 5'-nucleotidase: EJC50_11055; 2',3'-cyclic-nucleotide 2'-phosphodiesterase: EJC50_15540.
3'-UMP => Uridine. 3'-UMP + H2O <=> Uridine + Orthophosphate (R01877, EC 3.1.3.6). Catalysed by 2',3'-cyclic-nucleotide 2'-phosphodiesterase / 3'-nucleotidase / 5'-nucleotidase: EJC50_11055.
2',3'-Cyclic CMP => 3'-CMP. 2',3'-Cyclic CMP + H2O <=> 3'-CMP (R03929, EC 3.1.4.16). Catalysed by 2',3'-cyclic-nucleotide 2'-phosphodiesterase / 3'-nucleotidase / 5'-nucleotidase: EJC50_11055; 2',3'-cyclic-nucleotide 2'-phosphodiesterase: EJC50_15540.
3'-CMP => Cytidine. 3'-CMP + H2O <=> Cytidine + Orthophosphate (R02370, EC 3.1.3.6). Catalysed by 2',3'-cyclic-nucleotide 2'-phosphodiesterase / 3'-nucleotidase / 5'-nucleotidase: EJC50_11055.

Modules complete in this genome:
Pyrimidine degradation, uracil => beta-alanine, thymine => 3-aminoisobutanoate (M00046)
Deoxyribonucleotide biosynthesis, ADP/GDP/CDP/UDP => dATP/dGTP/dCTP/dUTP (M00053)
Pyrimidine deoxyribonucleotide biosynthesis, UDP => dTTP (M00938)
